RNA processing > RNA 3'-end processing > snRNA maturation > DSP snRNA processing complex > nuclease component CPSF73-I
Magnolia biondii, MapMan bin assignment (PLAZA 5.0)

Identifier: 16.3.2.1.5
Parent bin: RNA processing > RNA 3'-end processing > snRNA maturation > DSP snRNA processing complex

Genes assigned to this bin (2):
- MBI04_g30788_MAGBIO
- MBI04_g30789_MAGBIO
